Organism: Medicago truncatula
Source: MapMan bin assignment (PLAZA 5.0)

Maturase (4):
Medtr7g021760, Medtr4g051280, Medtr3g035685, Medtr0002s0390

CPTH factor (1):
Medtr8g103890

Factor (3):
Medtr5g068170, Medtr0004s0610, Medtr1g051205

Ribonuclease (2):
Medtr4g095410, Medtr5g016070

Helicase (1):
Medtr5g036660

Basal factor (1):
Medtr7g117270

Factor (1):
Medtr5g068860

Factor (1):
Medtr4g064917

Factor (1):
Medtr2g100660

CRS2-CAF factor complexes (4):
Medtr7g082240, Medtr8g069825, Medtr8g095500, Medtr8g102850

MapMan bin: RNA processing > organelle machinery > pre-mRNA splicing > plastidial RNA splicing > group-II intron splicing
Identifier: 16.11.4.1.1
Parent bin: RNA processing > organelle machinery > pre-mRNA splicing > plastidial RNA splicing
Child terms with annotated genes: RNA processing > organelle machinery > pre-mRNA splicing > plastidial RNA splicing > group-II intron splicing > maturase (MatK) (4); RNA processing > organelle machinery > pre-mRNA splicing > plastidial RNA splicing > group-II intron splicing > cPTH splicing factor (1); RNA processing > organelle machinery > pre-mRNA splicing > plastidial RNA splicing > group-II intron splicing > splicing factor (PBF2) (3); RNA processing > organelle machinery > pre-mRNA splicing > plastidial RNA splicing > group-II intron splicing > ribonuclease (RNC1) (2); RNA processing > organelle machinery > pre-mRNA splicing > plastidial RNA splicing > group-II intron splicing > RNA helicase (ISE2) (1); RNA processing > organelle machinery > pre-mRNA splicing > plastidial RNA splicing > group-II intron splicing > basal splicing factor (WTF1) (1); RNA processing > organelle machinery > pre-mRNA splicing > plastidial RNA splicing > group-II intron splicing > splicing factor (mTERF4) (1); RNA processing > organelle machinery > pre-mRNA splicing > plastidial RNA splicing > group-II intron splicing > splicing factor (THA8) (1); RNA processing > organelle machinery > pre-mRNA splicing > plastidial RNA splicing > group-II intron splicing > splicing factor (CRS1) (1); RNA processing > organelle machinery > pre-mRNA splicing > plastidial RNA splicing > group-II intron splicing > CRS2-CAF splicing factor complexes (4)
